Lipoprotein biosynthesis (N-acyl transfer) in Treponema peruense

Class: Protein modification. Proteins placed by automatic annotation (unreviewed entries).

Member: apolipoprotein N-acyltransferase (EC 2.3.1.269). Genes: lnt (IWA51_05820, A0A7T3RFB0)
  N-terminal S-1,2-diacyl-sn-glyceryl-L-cysteinyl-[lipoprotein] + a glycerophospholipid = N-acyl-S-1,2-diacyl-sn-glyceryl-L-cysteinyl-[lipoprotein] + a 2-acyl-sn-glycero-3-phospholipid + H(+) [RHEA:48228]
